Inositol phosphate metabolism in Haemonchus contortus
Subsystem of Haecon_GEMv0.0 (haecon-GEM), a genome-scale metabolic model of Haemonchus contortus. It holds 76 reactions and 37 genes.

- 1D-myo-inositol-4-phosphate + H2O -> inositol + Pi in the cytosol. 1D-myo-inositol 4-phosphate phosphohydrolase (EC 3.1.3.25), encoded by V3C99_004985 or V3C99_006129.
- inositol + O2 -> glucuronate + H+ + H2O in the cytosol. myo-Inositol:oxygen oxidoreductase (EC 1.13.99.1), encoded by V3C99_006763. PMID 15504367, 2226462, 6822903.
- 1D-myo-inositol-1,3,4,6-tetrakisphosphate + ATP -> 1D-myo-inositol-1,3,4,5,6-pentakisphosphate + ADP + H+ in the cytosol. ATP:1D-myo-inositol-1,3,4,6-tetrakisphosphate 5-phosphotransferase (EC 2.7.1.140), encoded by V3C99_008794.
- 1D-myo-inositol-1,3,4,5,6-pentakisphosphate + H2O -> 1D-myo-inositol-1,4,5,6-tetrakisphosphate + Pi in the cytosol. MAR10067, encoded by V3C99_008794.
- 1D-myo-inositol-1,4,5,6-tetrakisphosphate + ATP -> 1D-myo-inositol-1,3,4,5,6-pentakisphosphate + ADP + H+ in the cytosol. ATP:1D-myo-inositol-1,4,5,6-tetrakisphosphate 3-phosphotransferase (EC 2.7.1.151), encoded by V3C99_008794.
- 1D-myo-inositol-1,4,5,6-tetrakisphosphate + H2O -> D-myo-inositol-1,4,5-trisphosphate + Pi in the cytosol. MAR10068, no gene assigned.
- D-myo-inositol-1,4,5-trisphosphate + H2O -> 1D-myo-inositol-1,4-bisphosphate + Pi in the cytosol. D-myo-Inositol-1,4,5-trisphosphate 5-phosphohydrolase (EC 3.1.3.56), encoded by V3C99_007160.
- 1D-myo-inositol-1,4-bisphosphate + H2O -> inositol-1-phosphate + Pi in the cytosol. MAR08806, no gene assigned.
- inositol-1-phosphate -> glucose-6-phosphate in the cytosol. MAR04308 (EC 5.5.1.4), encoded by V3C99_013240. PMID 12941308.
- glucose-6-phosphate -> 1D-myo-inositol-3-phosphate in the cytosol. 1D-myo-inositol-3-phosphate lyase (isomerizing) (EC 5.5.1.4), encoded by V3C99_013240.
- 1D-myo-inositol-3-phosphate + H2O -> inositol + Pi in the cytosol. 1D-myo-inositol 3-phosphate phosphohydrolase (EC 3.1.3.25), encoded by V3C99_004985 or V3C99_006129.
- H2O + inositol-1-phosphate -> inositol + Pi in the cytosol. 1D-myo-inositol 1-phosphate phosphohydrolase (EC 3.1.3.25), encoded by V3C99_004985 or V3C99_006129. PMID 1319157, 2829849, 2906139, 2999094.
- ATP + D-myo-inositol-1,4,5-trisphosphate -> 1D-myo-inositol-1,3,4,5-tetrakisphosphate + ADP + H+ in the cytosol. ATP:1D-myo-inositol-1,4,5-trisphosphate 3-phosphotransferase (EC 2.7.1.127), encoded by V3C99_005794.
- 1D-myo-inositol-1,3,4,5-tetrakisphosphate + H2O -> 1D-myo-inositol-1,3,4-trisphosphate + Pi in the cytosol. D-myo-Inositol 1,3,4,5-tetrakisphosphate 5-phosphohydrolase (EC 3.1.3.56, 3.1.3.86), encoded by V3C99_007160.
- 1D-myo-inositol-1,3,4-trisphosphate + H2O -> inositol-1,3-bisphosphate + Pi in the cytosol. MAR08801, no gene assigned.
- H2O + inositol-1,3-bisphosphate -> inositol-1-phosphate + Pi in the cytosol. D-myo-Inositol-1,3-bisphosphate 3-phosphohydrolase, encoded by V3C99_016689.
- ATP + D-myo-inositol-1,4,5-trisphosphate -> 1D-myo-inositol-1,4,5,6-tetrakisphosphate + ADP + H+ in the cytosol. ATP:1D-myo-inositol-1,4,5-trisphosphate 6-phosphotransferase (EC 2.7.1.151), encoded by V3C99_008794.
- 1D-myo-inositol-3,4-bisphosphate + H2O -> 1D-myo-inositol-3-phosphate + Pi in the cytosol. D-myo-Inositol-3,4-bisphosphate 4-phosphohydrolase (EC 3.1.3.66), encoded by V3C99_001382.
- ATP + PI pool -> 1-phosphatidyl-1D-myo-inositol-5-phosphate + ADP + H+ in the Golgi apparatus. MAR06580 (EC 2.7.1.68), encoded by V3C99_004077. PMID 9211928, 10231032, 11493657, 10358929.
- 1-phosphatidyl-1D-myo-inositol-5-phosphate + ATP -> 1-phosphatidyl-myo-inositol-3,5-bisphosphate + ADP + H+ in the Golgi apparatus. MAR06588 (EC 2.7.1.137), encoded by V3C99_005775. PMID 9211928, 9043658, 11493657, 10358929.
- ATP + PI pool -> 1-phosphatidyl-1D-myo-inositol-5-phosphate + ADP + H+ in the endoplasmic reticulum. MAR06581 (EC 2.7.1.68), encoded by V3C99_004077. PMID 9211928, 10231032, 11493657, 10358929.
- 1-phosphatidyl-1D-myo-inositol-5-phosphate + ATP -> 1-phosphatidyl-myo-inositol-3,5-bisphosphate + ADP + H+ in the endoplasmic reticulum. MAR06589 (EC 2.7.1.137), encoded by V3C99_005775. PMID 9211928, 9043658, 11493657, 10358929.
- 1-phosphatidyl-1D-myo-inositol-5-phosphate + ATP -> ADP + H+ + phosphatidylinositol-3,5-bisphosphate in the endoplasmic reticulum. MAR08825 (EC 2.7.1.154), encoded by V3C99_017290.
- 5-pp-inspP5 + H2O -> H+ + myo-inositol-hexakisphosphate + Pi in the nucleus. 5-Diphosphoinositol pentakisphosphate diphosphohydrolase (EC 2.7.4.21), encoded by V3C99_003246 or V3C99_004172.
- 1D-myo-inositol-1,3,4,6-tetrakisphosphate + ATP -> 1D-myo-inositol-1,3,4,5,6-pentakisphosphate + ADP + H+ in the nucleus. ATP:1D-myo-inositol-1,3,4,6-tetrakisphosphate 5-phosphotransferase (EC 2.7.1.151), encoded by V3C99_008794.
- ATP + PI pool -> 1-phosphatidyl-1D-myo-inositol-3-phosphate + ADP + H+ in the endoplasmic reticulum. ATP:1-phosphatidyl-1D-myo-inositol 3-phosphotransferase (EC 2.7.1.154), encoded by V3C99_017290.
- 1D-myo-inositol-bisdiphosphate-tetrakisphosphate + 2 H2O -> 1D-myo-inositol-1,3,4,5,6-pentakisphosphate + H+ + Pi + PPi in the nucleus. MAR08836 (EC 2.7.4.21), encoded by V3C99_003246 or V3C99_004172.
- ATP + 1-phosphatidyl-1D-myo-inositol-4-phosphate -> ADP + H+ + 1-phosphatidyl-1D-myo-inositol-3,4-bisphosphate in the endoplasmic reticulum. Phosphatidylinositol 4-Phosphate 3-Kinase, Endoplasmic Reticulum (EC 2.7.1.68), encoded by V3C99_017290. PMID 9830063.
- H2O + PI pool -> 1,2-diacylglycerol-LD-PI pool + H+ + inositol-1-phosphate in the cytosol. MAR00663 (EC 3.1.4.11), encoded by V3C99_002088 or V3C99_009501 or V3C99_012318 or V3C99_014060. PMID 11509606, 7356635.
- ATP + PI pool -> 1-phosphatidyl-1D-myo-inositol-3-phosphate + ADP + H+ in the cytosol. ATP:1-phosphatidyl-1D-myo-inositol 3-phosphotransferase (EC 2.7.1.137), encoded by V3C99_005775.
- 1-phosphatidyl-1D-myo-inositol-3-phosphate + H2O -> PI pool + Pi in the cytosol. 1-Phosphatidyl-1D-myo-inositol 3-phosphate 3-phosphohydrolase (EC 3.1.3.64), encoded by V3C99_004950 or V3C99_016689. PMID 7556092.
- ATP + PI pool -> 1-phosphatidyl-1D-myo-inositol-4-phosphate + ADP + H+ in the cytosol. ATP:1-Phosphatidyl-1D-myo-inositol 4-phosphotransferase (EC 2.7.1.67), encoded by V3C99_000358 or V3C99_017569. PMID 7556092.
- 1-phosphatidyl-1D-myo-inositol-4-phosphate + H2O -> PI pool + Pi in the cytosol. ATP:1-Phosphatidyl-1D-myo-inositol 4-phosphotransferase (EC 3.1.3.-), encoded by V3C99_003379 or V3C99_003965 or V3C99_004532 or V3C99_005453 or V3C99_005619 or V3C99_007982 or V3C99_008742 or V3C99_010883 or V3C99_016689 or V3C99_018905. PMID 7556092.
- ATP + PI pool -> 1-phosphatidyl-1D-myo-inositol-5-phosphate + ADP + H+ in the cytosol. MAR06579 (EC 2.7.1.68), encoded by V3C99_004077. PMID 9211928, 10231032, 11493657, 10358929.
- 1-phosphatidyl-1D-myo-inositol-5-phosphate + ATP -> ADP + H+ + phosphatidylinositol-4,5-bisphosphate in the cytosol. ATP:1-phosphatidyl-1D-myo-inositol-5-phosphate 4-phosphotransferase (EC 2.7.1.149), encoded by V3C99_001129. PMID 9356448, 7567999, 11756679, 9295334, 7556092.
- H2O + phosphatidylinositol-4,5-bisphosphate -> 1-phosphatidyl-1D-myo-inositol-4-phosphate + Pi in the cytosol. Phosphatidyl-myo-inositol-4,5-bisphosphate 4-phosphohydrolase (EC 3.1.3.36), encoded by V3C99_008007.
- 1-phosphatidyl-1D-myo-inositol-4-phosphate + ATP -> 1-phosphatidyl-1D-myo-inositol-3,4-bisphosphate + ADP + H+ in the cytosol. ATP:1-phosphatidyl-1D-myo-inositol-4-phosphate 3-phosphotransferase (EC 2.7.1.154), encoded by V3C99_017290.
- 1-phosphatidyl-1D-myo-inositol-3,4-bisphosphate + H2O -> 1-phosphatidyl-1D-myo-inositol-3-phosphate + Pi in the cytosol. 1-phosphatidyl-1D-myo-inositol-3,4-bisphosphate 4-phosphohydrolase (EC 3.1.3.66), encoded by V3C99_001382.
- 1-phosphatidyl-1D-myo-inositol-3-phosphate + ATP -> 1-phosphatidyl-myo-inositol-3,5-bisphosphate + ADP + H+ in the cytosol. ATP:1-phosphatidyl-1D-myo-inositol-3-phosphate 5-phosphotransferase (EC 2.7.1.150), encoded by V3C99_004185. PMID 9211928, 10231032, 11493657, 10358929.
- 1-phosphatidyl-myo-inositol-3,5-bisphosphate + H2O -> 1-phosphatidyl-1D-myo-inositol-3-phosphate + Pi in the cytosol. MAR06545 (EC 3.1.3.-), encoded by V3C99_003379 or V3C99_003965 or V3C99_004532 or V3C99_005453 or V3C99_005619 or V3C99_007982 or V3C99_008742 or V3C99_010883 or V3C99_016689 or V3C99_018905.
- 1-phosphatidyl-1D-myo-inositol-3-phosphate + ATP -> 1-phosphatidyl-1D-myo-inositol-3,4-bisphosphate + ADP + H+ in the cytosol. MAR08813 (EC 2.7.1.68), encoded by V3C99_004077.
- 1-phosphatidyl-1D-myo-inositol-3,4-bisphosphate + ATP -> ADP + H+ + phosphatidylinositol-3,4,5-trisphosphate in the cytosol. MAR06592 (EC 2.7.1.68), encoded by V3C99_004077. PMID 9211928, 10231032, 11493657, 10358929.
- H2O + phosphatidylinositol-3,4,5-trisphosphate -> 1-phosphatidyl-1D-myo-inositol-3,4-bisphosphate + Pi in the cytosol. 1-phosphatidyl-1D-myo-inositol-3,4,5-trisphosphate 5-phosphohydrolase (EC 3.1.3.-), encoded by V3C99_003379 or V3C99_003965 or V3C99_004532 or V3C99_005453 or V3C99_005619 or V3C99_007982 or V3C99_008742 or V3C99_010883 or V3C99_016689 or V3C99_018905. PMID 7556092.
- 1-phosphatidyl-1D-myo-inositol-3-phosphate + ATP -> ADP + H+ + phosphatidylinositol-3,5-bisphosphate in the cytosol. MAR08815 (EC 2.7.1.68), encoded by V3C99_004077.
- H2O + phosphatidylinositol-3,5-bisphosphate -> 1-phosphatidyl-1D-myo-inositol-5-phosphate + Pi in the cytosol. MAR06591 (EC 3.1.3.-), encoded by V3C99_003379 or V3C99_003965 or V3C99_004532 or V3C99_005453 or V3C99_005619 or V3C99_007982 or V3C99_008742 or V3C99_010883 or V3C99_016689 or V3C99_018905. PMID 7556092.
- 1-phosphatidyl-1D-myo-inositol-5-phosphate + ATP -> 1-phosphatidyl-myo-inositol-3,5-bisphosphate + ADP + H+ in the cytosol. MAR06587 (EC 2.7.1.137), encoded by V3C99_005775. PMID 9211928, 9043658, 11493657, 10358929.
- 1-phosphatidyl-1D-myo-inositol-5-phosphate + ATP -> ADP + H+ + phosphatidylinositol-3,5-bisphosphate in the cytosol. MAR08824 (EC 2.7.1.137), encoded by V3C99_005775.
- ATP + phosphatidylinositol-3,5-bisphosphate -> ADP + H+ + phosphatidylinositol-3,4,5-trisphosphate in the cytosol. MAR06595 (EC 2.7.1.68), encoded by V3C99_004077. PMID 9211928, 10231032, 11493657, 10358929.
- 1-phosphatidyl-1D-myo-inositol-4-phosphate + ATP -> ADP + H+ + phosphatidylinositol-4,5-bisphosphate in the cytosol. ATP:1-phosphatidyl-1D-myo-inositol-4-phosphate 5-phosphotransferase (EC 2.7.1.68), encoded by V3C99_004077.
- H2O + phosphatidylinositol-4,5-bisphosphate -> 1-phosphatidyl-1D-myo-inositol-5-phosphate + Pi in the cytosol. 1-phosphatidyl-1D-myo-inositol-4,5-bisphosphate 4-phosphohydrolase (EC 3.1.3.78), encoded by V3C99_001429.
- ATP + phosphatidylinositol-4,5-bisphosphate -> ADP + H+ + phosphatidylinositol-3,4,5-trisphosphate in the cytosol. ATP:1-phosphatidyl-1D-myo-inositol-4,5-bisphosphate 3-phosphotransferase (EC 2.7.1.153), encoded by (V3C99_004686 and V3C99_013666) or V3C99_004686.
- H2O + phosphatidylinositol-4,5-bisphosphate -> 1,2-diacylglycerol-LD-PI pool + D-myo-inositol-1,4,5-trisphosphate + H+ in the cytosol. 1-Phosphatidyl-1D-myo-inositol-4,5-bisphosphate inositoltrisphosphohydrolase (EC 3.1.4.11), encoded by V3C99_002088 or V3C99_009501 or V3C99_012318 or V3C99_014060.
- 1-phosphatidyl-1D-myo-inositol-4-phosphate + H2O -> 1,2-diacylglycerol-LD-PI pool + 1D-myo-inositol-1,4-bisphosphate + H+ in the cytosol. MAR08822 (EC 3.1.4.11), encoded by V3C99_002088 or V3C99_009501 or V3C99_012318 or V3C99_014060.
- ATP + myo-inositol-hexakisphosphate -> 5-pp-inspP5 + ADP in the cytosol. ATP:1D-myo-inositol-hexakisphosphate 5-phosphotransferase (EC 2.7.4.21), encoded by V3C99_003246 or V3C99_004172.
- 5-pp-inspP5 + H2O -> H+ + myo-inositol-hexakisphosphate + Pi in the cytosol. 5-Diphosphoinositol pentakisphosphate diphosphohydrolase (EC 3.6.1.52), encoded by V3C99_005914.
- 5-pp-inspP5 + ATP -> 1D-myo-inositol-bisdiphosphate-tetrakisphosphate + ADP in the cytosol. ATP:1D-myo-inositol-5-diphosphate-pentakisphosphate phosphotransferase (EC 2.7.4.24), encoded by V3C99_003246.
- 1D-myo-inositol-bisdiphosphate-tetrakisphosphate + 2 H2O -> 1D-myo-inositol-1,3,4,5,6-pentakisphosphate + H+ + Pi + PPi in the cytosol. MAR08835 (EC 2.7.4.21), encoded by V3C99_003246 or V3C99_004172.
- 1D-myo-inositol-1,3,4,5-tetrakisphosphate + ATP -> 1D-myo-inositol-1,3,4,5,6-pentakisphosphate + ADP + H+ in the nucleus. MAR08799 (EC 2.7.1.151), encoded by V3C99_008794.
- 1D-myo-inositol-1,4,5,6-tetrakisphosphate + ATP -> 1D-myo-inositol-1,3,4,5,6-pentakisphosphate + ADP + H+ in the nucleus. ATP:1D-myo-inositol-1,4,5,6-tetrakisphosphate 3-phosphotransferase (EC 2.7.1.151), encoded by V3C99_008794.
- ATP + D-myo-inositol-1,4,5-trisphosphate -> 1D-myo-inositol-1,4,5,6-tetrakisphosphate + ADP + H+ in the nucleus. ATP:1D-myo-inositol-1,4,5-trisphosphate 6-phosphotransferase (EC 2.7.1.151), encoded by V3C99_008794.
- ATP + D-myo-inositol-1,4,5-trisphosphate -> 1D-myo-inositol-1,3,4,5-tetrakisphosphate + ADP + H+ in the nucleus. ATP:1D-myo-inositol-1,4,5-trisphosphate 3-phosphotransferase (EC 2.7.1.151), encoded by V3C99_008794.
- 1-phosphatidyl-1D-myo-inositol-3,4-bisphosphate + H2O -> 1-phosphatidyl-1D-myo-inositol-4-phosphate + Pi in the nucleus. 1-Phosphatidyl-1D-myo-inositol 3,4-bisphosphate 3-phosphohydrolase, encoded by V3C99_016689.
- 1-phosphatidyl-1D-myo-inositol-4-phosphate + ATP -> 1-phosphatidyl-1D-myo-inositol-3,4-bisphosphate + ADP + H+ in the nucleus. ATP:1-phosphatidyl-1D-myo-inositol-4-phosphate 3-phosphotransferase, encoded by V3C99_017290.
- 1-phosphatidyl-1D-myo-inositol-3,4-bisphosphate + H2O -> 1-phosphatidyl-1D-myo-inositol-3-phosphate + Pi in the nucleus. 1-phosphatidyl-1D-myo-inositol-3,4-bisphosphate 4-phosphohydrolase, encoded by V3C99_001382.
- 1-phosphatidyl-1D-myo-inositol-3-phosphate + H2O -> PI pool + Pi in the nucleus. 1-Phosphatidyl-1D-myo-inositol 3-phosphate 3-phosphohydrolase, encoded by V3C99_016689.
- ATP + PI pool -> 1-phosphatidyl-1D-myo-inositol-3-phosphate + ADP + H+ in the nucleus. ATP:1-phosphatidyl-1D-myo-inositol 3-phosphotransferase, encoded by V3C99_005775.
- 1-phosphatidyl-1D-myo-inositol-3-phosphate + ATP -> 1-phosphatidyl-1D-myo-inositol-3,4-bisphosphate + ADP + H+ in the nucleus. MAR08814, encoded by V3C99_004077.
- 1-phosphatidyl-1D-myo-inositol-3,4-bisphosphate + ATP -> ADP + H+ + phosphatidylinositol-3,4,5-trisphosphate in the nucleus. MAR08811, encoded by V3C99_004077.
- ATP + PI pool -> 1-phosphatidyl-1D-myo-inositol-4-phosphate + ADP + H+ in the nucleus. ATP:1-Phosphatidyl-1D-myo-inositol 4-phosphotransferase, encoded by V3C99_000358 or V3C99_017569.
- 1-phosphatidyl-1D-myo-inositol-4-phosphate + H2O -> PI pool + Pi in the nucleus. ATP:1-Phosphatidyl-1D-myo-inositol 4-phosphotransferase, no gene assigned.
- ATP + PI pool -> 1-phosphatidyl-1D-myo-inositol-5-phosphate + ADP + H+ in the nucleus. MAR08831, encoded by V3C99_004077.
- 1-phosphatidyl-1D-myo-inositol-5-phosphate + ATP -> ADP + H+ + phosphatidylinositol-4,5-bisphosphate in the nucleus. ATP:1-phosphatidyl-1D-myo-inositol-5-phosphate 4-phosphotransferase, encoded by V3C99_001129.
- ATP + phosphatidylinositol-4,5-bisphosphate -> ADP + H+ + phosphatidylinositol-3,4,5-trisphosphate in the nucleus. ATP:1-phosphatidyl-1D-myo-inositol-4,5-bisphosphate 3-phosphotransferase, encoded by V3C99_013666.
- H2O + phosphatidylinositol-4,5-bisphosphate -> 1-phosphatidyl-1D-myo-inositol-4-phosphate + Pi in the nucleus. Phosphatidyl-myo-inositol-4,5-bisphosphate 4-phosphohydrolase, encoded by V3C99_008007.
- 1-phosphatidyl-1D-myo-inositol-4-phosphate + ATP -> ADP + H+ + phosphatidylinositol-4,5-bisphosphate in the nucleus. ATP:1-phosphatidyl-1D-myo-inositol-4-phosphate 5-phosphotransferase, encoded by V3C99_004077.
- H2O + phosphatidylinositol-4,5-bisphosphate -> D-myo-inositol-1,4,5-trisphosphate + H+ + 1,2-diacylglycerol-LD-PI pool in the nucleus. 1-Phosphatidyl-1D-myo-inositol-4,5-bisphosphate inositoltrisphosphohydrolase (EC 3.1.4.11), encoded by V3C99_012318 or V3C99_014060.